Fatty acid biosynthesis in Ornithinimicrobium avium

Class: Lipid metabolism. Proteins placed by automatic annotation (unreviewed entries).

Member: beta-ketoacyl-[acyl-carrier-protein] synthase III (EC 2.3.1.180). Genes: fabH (DV701_01580, A0A345NJ21)
  malonyl-[ACP] + acetyl-CoA + H(+) = 3-oxobutanoyl-[ACP] + CO2 + CoA [RHEA:12080]
Member: beta-ketoacyl-[acyl-carrier-protein] synthase I (EC 2.3.1.41); beta-ketoacyl-[acyl-carrier-protein] synthase II (EC 2.3.1.179). Genes: fabF (DV701_01570, A0A345NJ19)
  a fatty acyl-[ACP] + malonyl-[ACP] + H(+) = a 3-oxoacyl-[ACP] + holo-[ACP] + CO2 [RHEA:22836]
  (9Z)-hexadecenoyl-[ACP] + malonyl-[ACP] + H(+) = 3-oxo-(11Z)-octadecenoyl-[ACP] + holo-[ACP] + CO2 [RHEA:55040]
Other members. Genes: acpP (DV701_01575, A0A345NJ20)
